Glutamate metabolism in Acinetobacter marinus ANC 3699
Subsystem of EMBL GEMs Acinetobacter marinus ANC 3699, a genome-scale metabolic model of Acinetobacter marinus ANC 3699. It holds 6 reactions and 8 genes.
The model file names no subsystems; reactions are grouped by the subsystem or pathway that their identifiers have in BiGG, VMH, KEGG or MetaCyc, so a group may be only a fragment of its pathway.

1. Glutaminase, EC 6.3.5.5
   L-Glutamine + H2O → L-Glutamate + Ammonium  (periplasm)
   Genes: WP_092620930.1

2. Glutamine synthetase, EC 6.3.1.2
   ATP + L-Glutamate + Ammonium → ADP + L-Glutamine + H+ + Phosphate  (cytosol)
   Genes: WP_092617755.1

3. Glutaminase, EC 6.3.5.5
   L-Glutamine + H2O → L-Glutamate + Ammonium  (cytosol)
   Genes: WP_092616898.1 or WP_092618706.1 or WP_092621353.1

4. Glutamate dehydrogenase  NAD, EC 1.4.1.4
   L-Glutamate + H2O + NAD+ → 2-Oxoglutarate + H+ + NADH + Ammonium  (cytosol)
   Genes: WP_092615665.1

5. Glutamate dehydrogenase (NADP), EC 1.4.1.4
   L-Glutamate + H2O + NADP+ ⇌ 2-Oxoglutarate + H+ + NADPH + Ammonium  (cytosol)
   Genes: WP_092615665.1

6. Glutamate synthase (NADPH), EC 1.4.1.13
   2-Oxoglutarate + L-Glutamine + H+ + NADPH → 2 L-Glutamate + NADP+  (cytosol)
   Genes: WP_092618878.1 and WP_092618881.1